Pyridoxal 5'-phosphate salvage in Aspergillus cristatus

Class: Cofactor metabolism. Proteins placed by automatic annotation (unreviewed entries).

Other members. Genes: SI65_06617 (A0A1E3BA68), SI65_05338 (A0A1E3BD67)
